Nutrient uptake > metal homeostasis > iron > chelation-based strategy uptake > phytosiderophore biosynthesis > nicotianamine synthase
Setaria italica, MapMan bin assignment (PLAZA 5.0)

Identifier: 25.4.2.2.1.1
Parent bin: Nutrient uptake > metal homeostasis > iron > chelation-based strategy uptake > phytosiderophore biosynthesis

Genes assigned to this bin (3):
- Seita.2G440200
- Seita.9G045300
- Seita.9G429600
